One subsystem of EMBL GEMs Dysgonomonas macrotermitis DSM 27370, a genome-scale metabolic model of Dysgonomonas macrotermitis DSM 27370: 3 reactions and 2 genes.
The model file names no subsystems; reactions are grouped by the subsystem or pathway that their identifiers have in BiGG, VMH, KEGG or MetaCyc, so a group may be only a fragment of its pathway.

reaction | equation | compartment | EC | gene rule | PMID
Imidazole glycerol 3 phosphate synthase | L-Glutamine + 5-[(5-phospho-1-deoxyribulos-1-ylamino)methylideneamino]-1-(5-phosphoribosyl)imidazole-4-carboxamide → 5-Amino-1-(5-Phospho-D-ribosyl)imidazole-4-carboxamide + D-erythro-1-(Imidazol-4-yl)glycerol 3-phosphate + L-Glutamate + 2 H+ | cytosol | 2.4.2.-, 4.1.3.-, 4.3.2. | WP_062182402.1 | -
Ornithine carbamoyltransferase | Carbamoyl phosphate + L Ornithine ⇌ L-Citrulline + H+ + Phosphate | cytosol | 2.1.3.3 | WP_062180323.1 | -
5 deoxyribos 5 ylhomocysteinase | H2O + S-Ribosyl-L-homocysteine → L-Homocysteine + D-Ribose | cytosol | 4.4.1.21 | - | -

Genes: WP_062182402.1, WP_062180323.1

Subsystem: Amino acids and related molecules